Butanoate metabolism - Thermococcus celer
KEGG pathway tce00650
Organism: Thermococcus celer (Prokaryotes > Archaea > Methanobacteriota > Thermococcus)
Derived from the reference map by orthology, which does not show that the pathway is active here.
Only part of this genome's gene assignments is listed here.
Class: Metabolism > Carbohydrate metabolism

Reactions:
- Acetyl-CoA <=> Acetoacetyl-CoA. 2 Acetyl-CoA <=> CoA + Acetoacetyl-CoA (R00238, EC 2.3.1.9). Catalysed by acetyl-CoA C-acetyltransferase: A3L02_04570.
- Acetoacetyl-CoA + Acetyl-CoA => (S)-3-Hydroxy-3-methylglutaryl-CoA. (S)-3-Hydroxy-3-methylglutaryl-CoA + CoA <=> Acetyl-CoA + H2O + Acetoacetyl-CoA (R01978, EC 2.3.3.10). Catalysed by hydroxymethylglutaryl-CoA synthase: A3L02_04565.
- 4-Aminobutanoate <=> Succinate semialdehyde. 4-Aminobutanoate + 2-Oxoglutarate <=> Succinate semialdehyde + L-Glutamate (R01648, EC 2.6.1.19). Catalysed by 4-aminobutyrate aminotransferase: A3L02_02645, A3L02_06955, A3L02_07860.
- Pyruvate => (S)-2-Acetolactate. (S)-2-Acetolactate + CO2 <=> 2 Pyruvate (R00226, EC 2.2.1.6). Catalysed by acetolactate synthase I/III small subunit: A3L02_04780.
- Pyruvate => Acetyl-CoA. 2 Reduced ferredoxin + Acetyl-CoA + CO2 + 2 H+ <=> 2 Oxidized ferredoxin + Pyruvate + CoA (R01196, EC 1.2.7.1, 1.2.7.11). Catalysed by pyruvate ferredoxin oxidoreductase alpha subunit: porA (A3L02_06790); pyruvate ferredoxin oxidoreductase beta subunit: A3L02_06785; pyruvate ferredoxin oxidoreductase delta subunit: porD (A3L02_06795); 2-oxoglutarate/2-oxoacid ferredoxin oxidoreductase subunit alpha: A3L02_02090, A3L02_02105, A3L02_02795; 2-oxoglutarate/2-oxoacid ferredoxin oxidoreductase subunit beta: A3L02_02095, A3L02_02110, A3L02_02800; 2-oxoisovalerate/pyruvate ferredoxin oxidoreductase gamma subunit: A3L02_06815.
- Maleic acid <=> Fumarate (R01087, EC 5.2.1.1). Catalysed by maleate isomerase: A3L02_03705.
- Glutaconyl-1-CoA => Crotonoyl-CoA. Glutaconyl-1-CoA <=> Crotonoyl-CoA + CO2 (R03028, EC 1.3.8.6, 7.2.4.5). Catalysed by carboxybiotin decarboxylase: A3L02_01045.
